MapMan bin: Cell cycle organisation > organellar DNA replication > genome stability maintenance > recombinase (RecA)
Species: Brassica napus
Database: MapMan bin assignment (PLAZA 5.0)
Identifier: 13.5.8.1
Parent bin: Cell cycle organisation > organellar DNA replication > genome stability maintenance

Genes assigned to this bin (13):
- A02p22480
- A02p28140
- A03p35690
- A07p01290
- A07p27330
- A09p59300
- C02p08450
- C02p36160
- C03p43340
- C05p60680
- C06p30190
- C07p02580
- C08p42560
